# Nutrient uptake > metal homeostasis

Organism: Oryza sativa ssp. japonica
Source: MapMan bin assignment (PLAZA 5.0)

Nutrient uptake > metal homeostasis > reduction-based strategy uptake (2):
OsFRO2, LOC4335953

Nutrient uptake > metal homeostasis > iron (53):
GA20OX3, LOC107275911, LOC107276663, LOC107276834, LOC107277136, LOC107278156, LOC4325750, LOC4326360, LOC4327424, LOC4327944, LOC4328077, LOC4328078, LOC4328080, LOC4328550, LOC4329217, LOC4330161, LOC4330257, LOC4332069, LOC4332187, LOC4332607, LOC4332608, LOC4332972, LOC4333691, LOC4333965, LOC4335676,
LOC4335677, LOC4336075, LOC4336441, LOC4336442, LOC4336445, LOC4336545, LOC4336546, LOC4337382, LOC4338223, LOC4338224, LOC4338978, LOC4339530, LOC4341302, LOC4341611, LOC4343509, LOC4343984, LOC4344361, LOC4344627, LOC4345163, LOC4346978, LOC4348274, LOC4349793, LOC4350864, LOC4351264, LOC9267778,
LOC9268232, LOC9269178, LOC9272544

Nutrient uptake > metal homeostasis > copper (12):
LOC4338846, LOC9269583, LOC107277569, LOC9272622, LOC4324611, LOC9268111, LOC4325750, LOC4324610, LOC4338766, LOC4344925, LOC112936102, LOC4347173

Identifier: 25.4
Parent bin: Nutrient uptake
Child terms with annotated genes: Nutrient uptake > metal homeostasis > reduction-based strategy uptake (2); Nutrient uptake > metal homeostasis > iron (53); Nutrient uptake > metal homeostasis > copper (12)
